# Estrogen signaling pathway - Papio anubis (olive baboon)
KEGG pathway panu04915
Organism: Papio anubis (olive baboon) (Eukaryotes > Animals > Mammals > Primates)
Derived from the reference map by orthology, which does not show that the pathway is active here.
Class: Organismal Systems > Endocrine system

Estrogens are steroid hormones that regulate a plethora of physiological processes in mammals, including reproduction, cardiovascular protection, bone integrity, cellular homeostasis, and behavior. Estrogen mediates its cellular actions through two signaling pathways classified as "nuclear-initiated steroid signaling" and "membrane-initiated steroid signaling". In the "nuclear" pathway, estrogen binds either ERalpha or ERbeta, which in turn translocates to the nucleus, binds DNA at ERE elements and activates the expression of ERE-dependent genes. In "membrane" pathway, Estrogen can exert its actions through a subpopulation of ER at the plasma membrane (mER) or novel G-protein coupled E2 receptors (GPER). Upon activation of these receptors various signaling pathways (i.e. Ca2+, cAMP, protein kinase cascades) are rapidly activated and ultimately influence downstream transcription factors.

[Interactions and regulation (reference wiring, genes placed by orthology)]
* Estradiol-17beta binds ESR1/ESR2.
* Estradiol-17beta activates GPER1.
* GPER1 activates 103887915 [GNAS]/101006785 [GNAS].
* 103887915 [GNAS]/101006785 [GNAS] activates SRC and ADCY1 group (ADCY1, ADCY2, ADCY3, ADCY4, ADCY5, ADCY6, ADCY7, ADCY8, ADCY9).
* SRC activates MMP2/MMP9.
* MMP2/MMP9 activates HBEGF.
* HBEGF activates HBEGF.
* HBEGF activates EGFR.
* EGFR activates SHC1 group (SHC1, SHC3, 101006054 [SHC2], 116272720 [SHC4], 116272724 [SHC4], 116272729 [SHC4], 116272733 [SHC4], 116272789 [SHC4], 101014651 [SHC4]) and PIK3CA group (PIK3CA, PIK3CB, PIK3CD, PIK3R1, PIK3R2, PIK3R3).
* SHC1 group activates GRB2.
* GRB2 activates SOS1/SOS2.
* SOS1/SOS2 activates HRAS/KRAS/NRAS.
* HRAS/KRAS/NRAS activates RAF1.
* RAF1 activates MAP2K1/MAP2K2.
* MAP2K1/MAP2K2 activates MAPK1/MAPK3.
* MAPK1/MAPK3 activates ESR1/ESR2 and ATF2 group (ATF2, ATF4, CREB3L4, CREB3L2, CREB3, CREB3L3, CREB3L1, CREB5) by phosphorylation.
* ESR1/ESR2 binds FOS/JUN/SP1.
* PIK3CA group indirectly activates AKT3/AKT1/AKT2.
* ADCY1 group activates 3',5'-Cyclic AMP.
* 3',5'-Cyclic AMP activates PRKACB/PRKACG/PRKACA.
* PRKACB/PRKACG/PRKACA inhibits RAF1.
* The complex of NCOA1/NCOA2/NCOA3 + ESR1/ESR2 induces expression of BCL2, EBAG9, KRT18 group (KRT18, KRT10, KRT40, KRT35, KRT24, KRT25, KRT27, KRT28, KRT14, KRT17, KRT13, KRT33B, KRT36, KRT15, KRT19, KRT34, KRT32, KRT16, KRT12, KRT39, KRT20, KRT9, KRT23, KRT26, 101020775 [KRT1], 101008727 [KRT1], 101021109 [KRT1], 100999656 [KRT1], 103878840 [KRT1], 100998247 [KRT1], 101010008 [KRT1]), CTSD, TFF1, PGR and GREB1.
* The complex of NCOA1/NCOA2/NCOA3 + ESR1/ESR2 induces expression of TFF1, PGR, TGFA and RARA.
* POMC activates OPRM1.
* OPRM1 activates GNAI3 group (GNAI3, GNAI2, GNAI1, GNAO1).
* GNAI3 group activates KCNJ3 group (KCNJ3, KCNJ6, KCNJ9, KCNJ5).
* 4-Aminobutanoate activates GABBR1/GABBR2.
* GABBR1/GABBR2 activates GNAI3 group.
* GRM1 activates GNAQ.
* GNAQ activates PLCB3 group (PLCB3, PLCB1, PLCB4, PLCB2).
* PLCB3 group activates Diacylglycerol and D-myo-Inositol 1,4,5-trisphosphate.
* D-myo-Inositol 1,4,5-trisphosphate activates ITPR1/ITPR2/ITPR3.
* Diacylglycerol activates PRKCD.
* PRKCD activates ADCY1 group.
* PRKACB/PRKACG/PRKACA inhibits KCNJ3 group.
* PRKACB/PRKACG/PRKACA activates ATF2 group by phosphorylation.
* Calcium cation activates CALML6 group (CALML6, CALML5, CALM2, CALML4, CALM1, CALM3, CALML3).
* CALML6 group activates NOS3.
* NOS3 activates Nitric oxide.
* Nitric oxide activates ATF2 group.
* Estradiol-17beta activates ESR1/ESR2.
* ESR1/ESR2 activates SRC.
* SRC activates PIK3CA group and HRAS/KRAS/NRAS.
* AKT3/AKT1/AKT2 activates NOS3.

[Genes]
* ESR1 (100303417): estrogen receptor [K08550]
* ESR2 (100303418): estrogen receptor beta [K08551]
* HSP90AB1 (101000592): heat shock protein HSP 90-beta [K04079]
* HSP90AA1 (101008161): heat shock protein HSP 90-alpha [K04079]
* HSP90B1 (101015403): endoplasmin [K09487]
* FKBP4 (101024951): peptidyl-prolyl cis-trans isomerase FKBP4 isoform X1 [K09571; EC 5.2.1.8]
* FKBP5 (101017463): peptidyl-prolyl cis-trans isomerase FKBP5 isoform X1 [K09571; EC 5.2.1.8]
* HSPA6 (101009582): LOW QUALITY PROTEIN: heat shock 70 kDa protein 6 [K03283]
* HSPA8 (101024987): heat shock cognate 71 kDa protein [K03283]
* NCOA1 (101007720): nuclear receptor coactivator 1 isoform X1 [K09101; EC 2.3.1.48]
* NCOA2 (101011914): nuclear receptor coactivator 2 isoform X1 [K11255]
* NCOA3 (101022945): nuclear receptor coactivator 3 isoform X1 [K11256; EC 2.3.1.48]
* BCL2 (101026183): apoptosis regulator Bcl-2 isoform X3 [K02161]
* EBAG9 (101020820): receptor-binding cancer antigen expressed on SiSo cells [K22455]
* KRT18 (101009343): keratin, type I cytoskeletal 18 [K07604]
* KRT10 (101000001): keratin, type I cytoskeletal 10 isoform X1 [K07604]
* KRT40 (101002328): keratin, type I cytoskeletal 40 [K07604]
* 101020775: keratin, type I cuticular Ha7-like [K07604]
* KRT35 (101001389): keratin, type I cuticular Ha5 [K07604]
* 101008727: LOW QUALITY PROTEIN: keratin, type I cytoskeletal 18 [K07604]
* 101021109: LOW QUALITY PROTEIN: keratin, type I cuticular Ha8 [K07604]
* 100999656: LOW QUALITY PROTEIN: keratin, type I cuticular Ha7 [K07604]
* 103878840: LOW QUALITY PROTEIN: keratin, type I cuticular Ha1 [K07604]
* KRT24 (101024054): keratin, type I cytoskeletal 24 [K07604]
* KRT25 (101024763): keratin, type I cytoskeletal 25 [K07604]
* KRT27 (101025458): keratin, type I cytoskeletal 27 [K07604]
* KRT28 (101025821): keratin, type I cytoskeletal 28 [K07604]
* KRT14 (101026522): keratin, type I cytoskeletal 14 [K07604]
* KRT17 (101026880): keratin, type I cytoskeletal 17 [K07604]
* KRT13 (100997193): keratin, type I cytoskeletal 13 [K07604]
* KRT33B (100997536): keratin, type I cuticular Ha3-II [K07604]
* KRT36 (100997890): keratin, type I cuticular Ha6 [K07604]
* 100998247: keratin, type I cuticular Ha3-I [K07604]
* KRT15 (100998586): keratin, type I cytoskeletal 15 [K07604]
* KRT19 (100998928): keratin, type I cytoskeletal 19 [K07604]
* KRT34 (100999289): keratin, type I cuticular Ha4 [K07604]
* KRT32 (101000349): keratin, type I cuticular Ha2 [K07604]
* KRT16 (101000697): keratin, type I cytoskeletal 16 isoform X2 [K07604]
* KRT12 (101001045): keratin, type I cytoskeletal 12 [K07604]
* KRT39 (101002673): keratin, type I cytoskeletal 39 [K07604]
* KRT20 (101003021): keratin, type I cytoskeletal 20 [K07604]
* KRT9 (101021473): keratin, type I cytoskeletal 9 [K07604]
* KRT23 (101001725): keratin, type I cytoskeletal 23 isoform X1 [K07604]
* KRT26 (101025115): keratin, type I cytoskeletal 26 [K07604]
* 101010008: keratin, type I cytoskeletal 18 [K07604]
* CTSD (100137367): cathepsin D precursor [K01379; EC 3.4.23.5]
* GREB1 (101005311): protein GREB1 isoform X1 [K27477]
* TFF1 (101014487): trefoil factor 1 [K22456]
* PGR (100303420): progesterone receptor [K08556]
* TGFA (101023802): protransforming growth factor alpha isoform X1 [K08774]
* RARA (101019389): retinoic acid receptor alpha isoform X2 [K08527]
* FOS (101021141): proto-oncogene c-Fos isoform X1 [K04379]
* JUN (101010894): transcription factor AP-1 [K04448]
* SP1 (116268873): transcription factor Sp1 isoform X1 [K04684]
* GPER1 (101001376): G-protein coupled estrogen receptor 1 [K04246]
* 103887915: guanine nucleotide-binding protein G(s) subunit alpha [K04632]
* 101006785: guanine nucleotide-binding protein G(s) subunit alpha [K04632]
* SRC (101025530): proto-oncogene tyrosine-protein kinase Src isoform X1 [K05704; EC 2.7.10.2]
* MMP2 (101014166): 72 kDa type IV collagenase [K01398; EC 3.4.24.24]
* MMP9 (101003884): matrix metalloproteinase-9 [K01403; EC 3.4.24.35]
* HBEGF (101005723): proheparin-binding EGF-like growth factor [K08523]
* ADCY1 (100998237): adenylate cyclase type 1 [K08041; EC 4.6.1.1]
* ADCY2 (101006754): adenylate cyclase type 2 isoform X1 [K08042; EC 4.6.1.1]
* ADCY3 (101006469): adenylate cyclase type 3 isoform X1 [K08043; EC 4.6.1.1]
* ADCY4 (101021139): adenylate cyclase type 4 isoform X1 [K08044; EC 4.6.1.1]
* ADCY5 (101014828): adenylate cyclase type 5 [K08045; EC 4.6.1.1]
* ADCY6 (101008785): adenylate cyclase type 6 isoform X3 [K08046; EC 4.6.1.1]
* ADCY7 (101000833): adenylate cyclase type 7 isoform X1 [K08047; EC 4.6.1.1]
* ADCY8 (101007115): adenylate cyclase type 8 isoform X3 [K08048; EC 4.6.1.1]
* ADCY9 (101004325): adenylate cyclase type 9 isoform X2 [K08049; EC 4.6.1.1]
* PRKACB (101026251): cAMP-dependent protein kinase catalytic subunit beta isoform X15 [K04345; EC 2.7.11.11]
* PRKACG (101026282): cAMP-dependent protein kinase catalytic subunit gamma [K04345; EC 2.7.11.11]
* PRKACA (101020553): cAMP-dependent protein kinase catalytic subunit alpha isoform X2 [K04345; EC 2.7.11.11]
* ATF2 (101011350): cyclic AMP-dependent transcription factor ATF-2 isoform X1 [K04450]
* ATF4 (101013627): cyclic AMP-dependent transcription factor ATF-4 [K04374]
* CREB3L4 (101017891): cyclic AMP-responsive element-binding protein 3-like protein 4 isoform X1 [K09048]
* CREB3L2 (101004296): cyclic AMP-responsive element-binding protein 3-like protein 2 isoform X1 [K09048]
* CREB3 (101020406): cyclic AMP-responsive element-binding protein 3 [K09048]
* CREB3L3 (101004434): cyclic AMP-responsive element-binding protein 3-like protein 3 isoform X1 [K09048]
* CREB3L1 (101008452): cyclic AMP-responsive element-binding protein 3-like protein 1 [K09048]
* CREB5 (101007514): cyclic AMP-responsive element-binding protein 5 isoform X4 [K09047]
* EGFR (101003588): epidermal growth factor receptor isoform X1 [K04361; EC 2.7.10.1]
* SHC1 (101001939): SHC-transforming protein 1 isoform X2 [K06279]
* 101006054: SHC-transforming protein 2 [K17447]
* SHC3 (101024393): SHC-transforming protein 3 [K17448]
* 116272720: SHC-transforming protein 4 [K17449]
* 116272724: SHC-transforming protein 4 [K17449]
* 116272729: SHC-transforming protein 4 [K17449]
* 116272733: SHC-transforming protein 4 [K17449]
* 116272789: SHC-transforming protein 4 [K17449]
* 101014651: SHC-transforming protein 4 [K17449]
* GRB2 (101002675): growth factor receptor-bound protein 2 [K04364]
* SOS1 (101022024): son of sevenless homolog 1 isoform X1 [K03099]
* SOS2 (101003749): son of sevenless homolog 2 isoform X1 [K03099]
* HRAS (101002992): GTPase HRas isoform X2 [K02833]
* KRAS (101017528): GTPase KRas isoform X2 [K07827]
* NRAS (101026253): GTPase NRas isoform X2 [K07828]
* RAF1 (101009029): RAF proto-oncogene serine/threonine-protein kinase isoform X1 [K04366; EC 2.7.11.1]
* MAP2K1 (101008394): dual specificity mitogen-activated protein kinase kinase 1 isoform X1 [K04368; EC 2.7.12.2]
* MAP2K2 (101004074): dual specificity mitogen-activated protein kinase kinase 2 isoform X1 [K04369; EC 2.7.12.2]
* MAPK1 (101012041): mitogen-activated protein kinase 1 [K04371; EC 2.7.11.24]
* MAPK3 (101006756): mitogen-activated protein kinase 3 isoform X1 [K04371; EC 2.7.11.24]
* PIK3CA (101004976): phosphatidylinositol 4,5-bisphosphate 3-kinase catalytic subunit alpha isoform isoform X1 [K00922; EC 2.7.1.153]
* PIK3CB (101008699): phosphatidylinositol 4,5-bisphosphate 3-kinase catalytic subunit beta isoform isoform X1 [K00922; EC 2.7.1.153]
* PIK3CD (101002278): LOW QUALITY PROTEIN: phosphatidylinositol 4,5-bisphosphate 3-kinase catalytic subunit delta isoform [K00922; EC 2.7.1.153]
* PIK3R1 (100510873): phosphatidylinositol 3-kinase regulatory subunit alpha isoform X4 [K02649]
* PIK3R2 (101009981): phosphatidylinositol 3-kinase regulatory subunit beta [K02649]
* PIK3R3 (101002971): phosphatidylinositol 3-kinase regulatory subunit gamma isoform X1 [K02649]
* AKT3 (100997634): RAC-gamma serine/threonine-protein kinase isoform X1 [K04456; EC 2.7.11.1]
* AKT1 (101000402): RAC-alpha serine/threonine-protein kinase isoform X1 [K04456; EC 2.7.11.1]
* AKT2 (100381179): RAC-beta serine/threonine-protein kinase [K04456; EC 2.7.11.1]
* GABBR1 (101011518): gamma-aminobutyric acid type B receptor subunit 1 isoform X1 [K04615]
* GABBR2 (101021210): gamma-aminobutyric acid type B receptor subunit 2 isoform X1 [K04615]
* GNAI3 (101011013): guanine nucleotide-binding protein G(i) subunit alpha [K04630]
* GNAI2 (101011251): guanine nucleotide-binding protein G(i) subunit alpha-2 isoform X1 [K04630]
* GNAI1 (101020528): guanine nucleotide-binding protein G(i) subunit alpha-1 isoform X1 [K04630]
* GNAO1 (101018328): guanine nucleotide-binding protein G(o) subunit alpha isoform X2 [K04534]
* KCNJ3 (100999253): G protein-activated inward rectifier potassium channel 1 [K04997]
* KCNJ6 (101007744): G protein-activated inward rectifier potassium channel 2 [K05000]
* KCNJ9 (103877135): G protein-activated inward rectifier potassium channel 3 isoform X3 [K05002]
* KCNJ5 (101001253): G protein-activated inward rectifier potassium channel 4 isoform X3 [K04999]
* POMC (101008794): pro-opiomelanocortin [K05228]
* OPRM1 (101002337): mu-type opioid receptor isoform X1 [K04215]
* PRKCD (101003920): protein kinase C delta type isoform X1 [K06068; EC 2.7.11.13]
* GNAQ (101024177): guanine nucleotide-binding protein G(q) subunit alpha isoform X2 [K04634]
* PLCB3 (101012903): 1-phosphatidylinositol 4,5-bisphosphate phosphodiesterase beta-3 [K05858; EC 3.1.4.11]
* PLCB1 (100998763): 1-phosphatidylinositol 4,5-bisphosphate phosphodiesterase beta-1 isoform X1 [K05858; EC 3.1.4.11]
* PLCB4 (100999120): 1-phosphatidylinositol 4,5-bisphosphate phosphodiesterase beta-4 isoform X5 [K05858; EC 3.1.4.11]
* PLCB2 (101010000): 1-phosphatidylinositol 4,5-bisphosphate phosphodiesterase beta-2 isoform X4 [K05858; EC 3.1.4.11]
* ITPR1 (101017317): inositol 1,4,5-trisphosphate receptor type 1 isoform X1 [K04958]
* ITPR2 (101023200): inositol 1,4,5-trisphosphate receptor type 2 isoform X1 [K04959]
* ITPR3 (101001272): inositol 1,4,5-trisphosphate receptor type 3 isoform X1 [K04960]
* CALML6 (101017532): calmodulin-like protein 6 [K02183]
* CALML5 (100997835): calmodulin-like protein 5 [K02183]
* CALM2 (100997036): calmodulin-2 [K02183]
* CALML4 (101019754): LOW QUALITY PROTEIN: calmodulin-like protein 4 [K02183]
* CALM1 (101007101): calmodulin-1 isoform X1 [K02183]
* CALM3 (101011767): calmodulin-3 isoform X2 [K02183]
* CALML3 (100998530): calmodulin-like protein 3 [K02183]
* NOS3 (101024888): LOW QUALITY PROTEIN: nitric oxide synthase, endothelial [K13242; EC 1.14.13.39]
* GRM1 (101005483): metabotropic glutamate receptor 1 isoform X1 [K04603]

[Compounds on the reference map, across all species]
Calcium cation; Diacylglycerol; Potassium cation; 4-Aminobutanoate; Nitric oxide; 3',5'-Cyclic AMP; Estradiol-17beta; D-myo-Inositol 1,4,5-trisphosphate

[Related pathways]
* MAPK signaling pathway; Calcium signaling pathway; PI3K-Akt signaling pathway; Vascular smooth muscle contraction; GABAergic synapse; Ovarian steroidogenesis
